Usb1
Organism: Rattus norvegicus (translated from human by orthology)
Identifier: Q5I0I5
Protein name: U6 snRNA phosphodiesterase 1

Regulation collected from pathway and interaction resources:
Binding partners, no direction known: Smad4 [HPRD, SPIKE; PMID 15231748]